TAPBPL
Organism: Macaca mulatta

Ligands in cell-cell communication lists:
1. CD70: listed by ConnectomeDB2025; inferred from the human pair; PMID 15723067, 7479974, 8120384, 8186199, 9767422, 9862673